Glycolysis in Mycobacteroides franklinii

Class: Carbohydrate degradation. Proteins placed by automatic annotation (unreviewed entries).

Sub-pathway: D-glyceraldehyde 3-phosphate and glycerone phosphate from D-glucose
Step 2 of 4: glucose-6-phosphate isomerase (EC 5.3.1.9). Genes: pgi (CCUG63697_04881, A0A4R8QUB6)
  alpha-D-glucose 6-phosphate = beta-D-fructose 6-phosphate [RHEA:11816]
Step 3 of 4: 6-phosphofructokinase (EC 2.7.1.11); tagatose-6-phosphate kinase (EC 2.7.1.144). Genes: pfkA (CCUG63697_01583, A0A4R8R1S7)
  beta-D-fructose 6-phosphate + ATP = beta-D-fructose 1,6-bisphosphate + ADP + H(+) [RHEA:16109]
  D-tagatofuranose 6-phosphate + ATP = D-tagatofuranose 1,6-bisphosphate + ADP + H(+) [RHEA:12420]
Step 4 of 4: fructose-bisphosphate aldolase (EC 4.1.2.13). Genes: fba (CCUG63697_02543, A0A4R8R896)
  beta-D-fructose 1,6-bisphosphate = D-glyceraldehyde 3-phosphate + dihydroxyacetone phosphate [RHEA:14729]

Sub-pathway: D-glyceraldehyde 3-phosphate from glycerone phosphate
Step 1 of 1: triose-phosphate isomerase (EC 5.3.1.1). Genes: tpiA (CCUG63697_03490, A0A1S1KZ77)
  D-glyceraldehyde 3-phosphate = dihydroxyacetone phosphate [RHEA:18585]

Sub-pathway: pyruvate from D-glyceraldehyde 3-phosphate
Step 2 of 5: phosphoglycerate kinase (EC 2.7.2.3). Genes: pgk (CCUG63697_03491, A0A4R8R451)
  (2R)-3-phosphoglycerate + ATP = (2R)-3-phospho-glyceroyl phosphate + ADP [RHEA:14801]
Step 3 of 5: phosphoglycerate mutase (2,3-diphosphoglycerate-dependent) (EC 5.4.2.11); phosphoglycerate mutase (2,3-diphosphoglycerate-independent) (EC 5.4.2.12). Genes: gpmA (CCUG63697_02320, A0A4R5PCH7)
  (2R)-2-phosphoglycerate = (2R)-3-phosphoglycerate [RHEA:15901]
Step 4 of 5: phosphopyruvate hydratase (EC 4.2.1.11). Genes: eno_1 (CCUG63697_00400, A0A4R5P6K5), eno_2 (CCUG63697_04513, A0A4R8R063)
  (2R)-2-phosphoglycerate = phosphoenolpyruvate + H2O [RHEA:10164]
Step 5 of 5: pyruvate kinase (EC 2.7.1.40). Genes: pyk (CCUG63697_03363, A0A4R8QY96)
  pyruvate + ATP = phosphoenolpyruvate + ADP + H(+) [RHEA:18157]
